Reactions with no subsystem in Ogataea polymorpha (part 4 of 16)
Subsystem of GAPFILLING (hanpo-GEM), a genome-scale metabolic model of Ogataea polymorpha. It holds 2194 reactions and 362 genes.

447. PE (1-16:0, 2-18:3) diacylglycerol (1-16:0, 2-18:3) acyltransferase, ER membrane (t_0741)
   diglyceride (1-16:0, 2-18:3) + phosphatidylethanolamine (1-16:0, 2-18:3) <=> triglyceride (1-16:0, 2-18:3, 3-16:0) + 1-acylglycerophosphoethanolamine (18:3)  (endoplasmic reticulum membrane)
   Genes: Hanpo2_86309
   Note: Included by getModelFromHomology

448. PC (1-16:0, 2-18:1) diacylglycerol (1-16:0, 2-18:3) acyltransferase, ER membrane (t_0753)
   phosphatidylcholine (1-16:0, 2-18:1) + diglyceride (1-16:0, 2-18:3) <=> 1-acylglycerophosphocholine (18:1) + triglyceride (1-16:0, 2-18:3, 3-16:0)  (endoplasmic reticulum membrane)
   Genes: Hanpo2_86309
   Note: Included by getModelFromHomology

449. PC (1-16:0, 2-18:3) diacylglycerol (1-16:0, 2-18:3) acyltransferase, ER membrane (t_0788)
   diglyceride (1-16:0, 2-18:3) + phosphatidylcholine (1-16:0, 2-18:3) <=> triglyceride (1-16:0, 2-18:3, 3-16:0) + 1-acylglycerophosphocholine (18:3)  (endoplasmic reticulum membrane)
   Genes: Hanpo2_86309
   Note: Included by getModelFromHomology

450. PC (1-16:0, 2-18:3) diacylglycerol (1-18:0, 2-18:3) acyltransferase, ER membrane (t_0789)
   diglyceride (1-18:0, 2-18:3) + phosphatidylcholine (1-16:0, 2-18:3) <=> triglyceride (1-18:0, 2-18:3, 3-16:0) + 1-acylglycerophosphocholine (18:3)  (endoplasmic reticulum membrane)
   Genes: Hanpo2_86309
   Note: Included by getModelFromHomology

451. PE (1-16:0, 2-18:1) diacylglycerol (1-18:0, 2-18:3) acyltransferase, ER membrane (t_0707)
   phosphatidylethanolamine (1-16:0, 2-18:1) + diglyceride (1-18:0, 2-18:3) <=> 1-acylglycerophosphoethanolamine (18:1) + triglyceride (1-18:0, 2-18:3, 3-16:0)  (endoplasmic reticulum membrane)
   Genes: Hanpo2_86309
   Note: Included by getModelFromHomology

452. PE (1-16:0, 2-18:2) diacylglycerol (1-18:0, 2-18:3) acyltransferase, ER membrane (t_0730)
   diglyceride (1-18:0, 2-18:3) + phosphatidylethanolamine (1-16:0, 2-18:2) <=> triglyceride (1-18:0, 2-18:3, 3-16:0) + 1-acylglycerophosphoethanolamine (18:2)  (endoplasmic reticulum membrane)
   Genes: Hanpo2_86309
   Note: Included by getModelFromHomology

453. PE (1-16:0, 2-18:3) diacylglycerol (1-18:0, 2-18:3) acyltransferase, ER membrane (t_0742)
   diglyceride (1-18:0, 2-18:3) + phosphatidylethanolamine (1-16:0, 2-18:3) <=> triglyceride (1-18:0, 2-18:3, 3-16:0) + 1-acylglycerophosphoethanolamine (18:3)  (endoplasmic reticulum membrane)
   Genes: Hanpo2_86309
   Note: Included by getModelFromHomology

454. PC (1-16:0, 2-18:1) diacylglycerol (1-18:0, 2-18:3) acyltransferase, ER membrane (t_0754)
   phosphatidylcholine (1-16:0, 2-18:1) + diglyceride (1-18:0, 2-18:3) <=> 1-acylglycerophosphocholine (18:1) + triglyceride (1-18:0, 2-18:3, 3-16:0)  (endoplasmic reticulum membrane)
   Genes: Hanpo2_86309
   Note: Included by getModelFromHomology

455. PC (1-16:0, 2-18:2) diacylglycerol (1-18:0, 2-18:3) acyltransferase, ER membrane (t_0777)
   diglyceride (1-18:0, 2-18:3) + phosphatidylcholine (1-16:0, 2-18:2) <=> triglyceride (1-18:0, 2-18:3, 3-16:0) + 1-acylglycerophosphocholine (18:2)  (endoplasmic reticulum membrane)
   Genes: Hanpo2_86309
   Note: Included by getModelFromHomology

456. PC (1-16:0, 2-18:2) diacylglycerol (1-18:3, 2-18:3) acyltransferase, ER membrane (t_0778)
   diglyceride (1-18:3, 2-18:3) + phosphatidylcholine (1-16:0, 2-18:2) <=> triglyceride (1-18:3, 2-18:3, 3-16:0) + 1-acylglycerophosphocholine (18:2)  (endoplasmic reticulum membrane)
   Genes: Hanpo2_86309
   Note: Included by getModelFromHomology

457. PE (1-16:0, 2-18:1) diacylglycerol (1-18:3, 2-18:3) acyltransferase, ER membrane (t_0708)
   phosphatidylethanolamine (1-16:0, 2-18:1) + diglyceride (1-18:3, 2-18:3) <=> 1-acylglycerophosphoethanolamine (18:1) + triglyceride (1-18:3, 2-18:3, 3-16:0)  (endoplasmic reticulum membrane)
   Genes: Hanpo2_86309
   Note: Included by getModelFromHomology

458. PE (1-16:0, 2-18:2) diacylglycerol (1-18:3, 2-18:3) acyltransferase, ER membrane (t_0731)
   diglyceride (1-18:3, 2-18:3) + phosphatidylethanolamine (1-16:0, 2-18:2) <=> triglyceride (1-18:3, 2-18:3, 3-16:0) + 1-acylglycerophosphoethanolamine (18:2)  (endoplasmic reticulum membrane)
   Genes: Hanpo2_86309
   Note: Included by getModelFromHomology

459. PE (1-16:0, 2-18:3) diacylglycerol (1-18:3, 2-18:3) acyltransferase, ER membrane (t_0743)
   diglyceride (1-18:3, 2-18:3) + phosphatidylethanolamine (1-16:0, 2-18:3) <=> triglyceride (1-18:3, 2-18:3, 3-16:0) + 1-acylglycerophosphoethanolamine (18:3)  (endoplasmic reticulum membrane)
   Genes: Hanpo2_86309
   Note: Included by getModelFromHomology

460. PC (1-16:0, 2-18:1) diacylglycerol (1-18:3, 2-18:3) acyltransferase, ER membrane (t_0755)
   phosphatidylcholine (1-16:0, 2-18:1) + diglyceride (1-18:3, 2-18:3) <=> 1-acylglycerophosphocholine (18:1) + triglyceride (1-18:3, 2-18:3, 3-16:0)  (endoplasmic reticulum membrane)
   Genes: Hanpo2_86309
   Note: Included by getModelFromHomology

461. PC (1-16:0, 2-18:3) diacylglycerol (1-18:3, 2-18:3) acyltransferase, ER membrane (t_0790)
   diglyceride (1-18:3, 2-18:3) + phosphatidylcholine (1-16:0, 2-18:3) <=> triglyceride (1-18:3, 2-18:3, 3-16:0) + 1-acylglycerophosphocholine (18:3)  (endoplasmic reticulum membrane)
   Genes: Hanpo2_86309
   Note: Included by getModelFromHomology

462. PC (1-18:0, 2-18:3) diacylglycerol (1-18:0, 2-18:3) acyltransferase, ER membrane (t_0791)
   diglyceride (1-18:0, 2-18:3) + phosphatidylcholine (1-18:0, 2-18:3) <=> triglyceride (1-18:0, 2-18:3, 3-18:0) + 1-acylglycerophosphocholine (18:3)  (endoplasmic reticulum membrane)
   Genes: Hanpo2_86309
   Note: Included by getModelFromHomology

463. PE (1-18:0, 2-18:1) diacylglycerol (1-18:0, 2-18:3) acyltransferase, ER membrane (t_0714)
   phosphatidylethanolamine (1-18:0, 2-18:1) + diglyceride (1-18:0, 2-18:3) <=> 1-acylglycerophosphoethanolamine (18:1) + triglyceride (1-18:0, 2-18:3, 3-18:0)  (endoplasmic reticulum membrane)
   Genes: Hanpo2_86309
   Note: Included by getModelFromHomology

464. PE (1-18:0, 2-18:2) diacylglycerol (1-18:0, 2-18:3) acyltransferase, ER membrane (t_0735)
   diglyceride (1-18:0, 2-18:3) + phosphatidylethanolamine (1-18:0, 2-18:2) <=> triglyceride (1-18:0, 2-18:3, 3-18:0) + 1-acylglycerophosphoethanolamine (18:2)  (endoplasmic reticulum membrane)
   Genes: Hanpo2_86309
   Note: Included by getModelFromHomology

465. PE (1-18:0, 2-18:3) diacylglycerol (1-18:0, 2-18:3) acyltransferase, ER membrane (t_0744)
   diglyceride (1-18:0, 2-18:3) + phosphatidylethanolamine (1-18:0, 2-18:3) <=> triglyceride (1-18:0, 2-18:3, 3-18:0) + 1-acylglycerophosphoethanolamine (18:3)  (endoplasmic reticulum membrane)
   Genes: Hanpo2_86309
   Note: Included by getModelFromHomology

466. PC (1-18:0, 2-18:1) diacylglycerol (1-18:0, 2-18:3) acyltransferase, ER membrane (t_0761)
   phosphatidylcholine (1-18:0, 2-18:1) + diglyceride (1-18:0, 2-18:3) <=> 1-acylglycerophosphocholine (18:1) + triglyceride (1-18:0, 2-18:3, 3-18:0)  (endoplasmic reticulum membrane)
   Genes: Hanpo2_86309
   Note: Included by getModelFromHomology

467. PC (1-18:0, 2-18:2) diacylglycerol (1-18:0, 2-18:3) acyltransferase, ER membrane (t_0782)
   diglyceride (1-18:0, 2-18:3) + phosphatidylcholine (1-18:0, 2-18:2) <=> triglyceride (1-18:0, 2-18:3, 3-18:0) + 1-acylglycerophosphocholine (18:2)  (endoplasmic reticulum membrane)
   Genes: Hanpo2_86309
   Note: Included by getModelFromHomology

468. PC (1-18:0, 2-18:2) diacylglycerol (1-18:0, 2-18:2) acyltransferase, ER membrane (t_0779)
   diglyceride (1-18:0, 2-18:2) + phosphatidylcholine (1-18:0, 2-18:2) <=> triglyceride (1-18:0, 2-18:2, 3-18:0) + 1-acylglycerophosphocholine (18:2)  (endoplasmic reticulum membrane)
   Genes: Hanpo2_86309
   Note: Included by getModelFromHomology

469. PE (1-18:0, 2-18:1) diacylglycerol (1-18:0, 2-18:2) acyltransferase, ER membrane (t_0711)
   phosphatidylethanolamine (1-18:0, 2-18:1) + diglyceride (1-18:0, 2-18:2) <=> 1-acylglycerophosphoethanolamine (18:1) + triglyceride (1-18:0, 2-18:2, 3-18:0)  (endoplasmic reticulum membrane)
   Genes: Hanpo2_86309
   Note: Included by getModelFromHomology

470. PE (1-18:0, 2-18:2) diacylglycerol (1-18:0, 2-18:2) acyltransferase, ER membrane (t_0732)
   diglyceride (1-18:0, 2-18:2) + phosphatidylethanolamine (1-18:0, 2-18:2) <=> triglyceride (1-18:0, 2-18:2, 3-18:0) + 1-acylglycerophosphoethanolamine (18:2)  (endoplasmic reticulum membrane)
   Genes: Hanpo2_86309
   Note: Included by getModelFromHomology

471. PC (1-18:0, 2-18:1) diacylglycerol (1-18:0, 2-18:2) acyltransferase, ER membrane (t_0758)
   phosphatidylcholine (1-18:0, 2-18:1) + diglyceride (1-18:0, 2-18:2) <=> 1-acylglycerophosphocholine (18:1) + triglyceride (1-18:0, 2-18:2, 3-18:0)  (endoplasmic reticulum membrane)
   Genes: Hanpo2_86309
   Note: Included by getModelFromHomology

472. PC (1-18:0, 2-18:1) diacylglycerol (1-18:2, 2-18:1) acyltransferase, ER membrane (t_0756)
   phosphatidylcholine (1-18:0, 2-18:1) + diglyceride (1-18:2, 2-18:1) <=> 1-acylglycerophosphocholine (18:1) + triglyceride (1-18:2, 2-18:1, 3-18:0)  (endoplasmic reticulum membrane)
   Genes: Hanpo2_86309
   Note: Included by getModelFromHomology

473. PE (1-18:0, 2-18:1) diacylglycerol (1-18:2, 2-18:1) acyltransferase, ER membrane (t_0709)
   phosphatidylethanolamine (1-18:0, 2-18:1) + diglyceride (1-18:2, 2-18:1) <=> 1-acylglycerophosphoethanolamine (18:1) + triglyceride (1-18:2, 2-18:1, 3-18:0)  (endoplasmic reticulum membrane)
   Genes: Hanpo2_86309
   Note: Included by getModelFromHomology

474. PE (1-18:0, 2-18:1) diacylglycerol (1-18:3, 2-18:1) acyltransferase, ER membrane (t_0710)
   phosphatidylethanolamine (1-18:0, 2-18:1) + diglyceride (1-18:3, 2-18:1) <=> 1-acylglycerophosphoethanolamine (18:1) + triglyceride (1-18:3, 2-18:1, 3-18:0)  (endoplasmic reticulum membrane)
   Genes: Hanpo2_86309
   Note: Included by getModelFromHomology

475. PC (1-18:0, 2-18:1) diacylglycerol (1-18:3, 2-18:1) acyltransferase, ER membrane (t_0757)
   phosphatidylcholine (1-18:0, 2-18:1) + diglyceride (1-18:3, 2-18:1) <=> 1-acylglycerophosphocholine (18:1) + triglyceride (1-18:3, 2-18:1, 3-18:0)  (endoplasmic reticulum membrane)
   Genes: Hanpo2_86309
   Note: Included by getModelFromHomology

476. PC (1-18:0, 2-18:1) diacylglycerol (1-18:2, 2-18:2) acyltransferase, ER membrane (t_0759)
   phosphatidylcholine (1-18:0, 2-18:1) + diglyceride (1-18:2, 2-18:2) <=> 1-acylglycerophosphocholine (18:1) + triglyceride (1-18:2, 2-18:2, 3-18:0)  (endoplasmic reticulum membrane)
   Genes: Hanpo2_86309
   Note: Included by getModelFromHomology

477. PE (1-18:0, 2-18:1) diacylglycerol (1-18:2, 2-18:2) acyltransferase, ER membrane (t_0712)
   phosphatidylethanolamine (1-18:0, 2-18:1) + diglyceride (1-18:2, 2-18:2) <=> 1-acylglycerophosphoethanolamine (18:1) + triglyceride (1-18:2, 2-18:2, 3-18:0)  (endoplasmic reticulum membrane)
   Genes: Hanpo2_86309
   Note: Included by getModelFromHomology

478. PE (1-18:0, 2-18:2) diacylglycerol (1-18:2, 2-18:2) acyltransferase, ER membrane (t_0733)
   diglyceride (1-18:2, 2-18:2) + phosphatidylethanolamine (1-18:0, 2-18:2) <=> triglyceride (1-18:2, 2-18:2, 3-18:0) + 1-acylglycerophosphoethanolamine (18:2)  (endoplasmic reticulum membrane)
   Genes: Hanpo2_86309
   Note: Included by getModelFromHomology

479. PC (1-18:0, 2-18:2) diacylglycerol (1-18:2, 2-18:2) acyltransferase, ER membrane (t_0780)
   diglyceride (1-18:2, 2-18:2) + phosphatidylcholine (1-18:0, 2-18:2) <=> triglyceride (1-18:2, 2-18:2, 3-18:0) + 1-acylglycerophosphocholine (18:2)  (endoplasmic reticulum membrane)
   Genes: Hanpo2_86309
   Note: Included by getModelFromHomology

480. PC (1-18:0, 2-18:2) diacylglycerol (1-18:3, 2-18:2) acyltransferase, ER membrane (t_0781)
   diglyceride (1-18:3, 2-18:2) + phosphatidylcholine (1-18:0, 2-18:2) <=> triglyceride (1-18:3, 2-18:2, 3-18:0) + 1-acylglycerophosphocholine (18:2)  (endoplasmic reticulum membrane)
   Genes: Hanpo2_86309
   Note: Included by getModelFromHomology

481. PE (1-18:0, 2-18:1) diacylglycerol (1-18:3, 2-18:2) acyltransferase, ER membrane (t_0713)
   phosphatidylethanolamine (1-18:0, 2-18:1) + diglyceride (1-18:3, 2-18:2) <=> 1-acylglycerophosphoethanolamine (18:1) + triglyceride (1-18:3, 2-18:2, 3-18:0)  (endoplasmic reticulum membrane)
   Genes: Hanpo2_86309
   Note: Included by getModelFromHomology

482. PE (1-18:0, 2-18:2) diacylglycerol (1-18:3, 2-18:2) acyltransferase, ER membrane (t_0734)
   diglyceride (1-18:3, 2-18:2) + phosphatidylethanolamine (1-18:0, 2-18:2) <=> triglyceride (1-18:3, 2-18:2, 3-18:0) + 1-acylglycerophosphoethanolamine (18:2)  (endoplasmic reticulum membrane)
   Genes: Hanpo2_86309
   Note: Included by getModelFromHomology

483. PC (1-18:0, 2-18:1) diacylglycerol (1-18:3, 2-18:2) acyltransferase, ER membrane (t_0760)
   phosphatidylcholine (1-18:0, 2-18:1) + diglyceride (1-18:3, 2-18:2) <=> 1-acylglycerophosphocholine (18:1) + triglyceride (1-18:3, 2-18:2, 3-18:0)  (endoplasmic reticulum membrane)
   Genes: Hanpo2_86309
   Note: Included by getModelFromHomology

484. PC (1-18:0, 2-18:1) diacylglycerol (1-18:3, 2-18:3) acyltransferase, ER membrane (t_0762)
   phosphatidylcholine (1-18:0, 2-18:1) + diglyceride (1-18:3, 2-18:3) <=> 1-acylglycerophosphocholine (18:1) + triglyceride (1-18:3, 2-18:3, 3-18:0)  (endoplasmic reticulum membrane)
   Genes: Hanpo2_86309
   Note: Included by getModelFromHomology

485. PE (1-18:0, 2-18:1) diacylglycerol (1-18:3, 2-18:3) acyltransferase, ER membrane (t_0715)
   phosphatidylethanolamine (1-18:0, 2-18:1) + diglyceride (1-18:3, 2-18:3) <=> 1-acylglycerophosphoethanolamine (18:1) + triglyceride (1-18:3, 2-18:3, 3-18:0)  (endoplasmic reticulum membrane)
   Genes: Hanpo2_86309
   Note: Included by getModelFromHomology

486. PE (1-18:0, 2-18:2) diacylglycerol (1-18:3, 2-18:3) acyltransferase, ER membrane (t_0736)
   diglyceride (1-18:3, 2-18:3) + phosphatidylethanolamine (1-18:0, 2-18:2) <=> triglyceride (1-18:3, 2-18:3, 3-18:0) + 1-acylglycerophosphoethanolamine (18:2)  (endoplasmic reticulum membrane)
   Genes: Hanpo2_86309
   Note: Included by getModelFromHomology

487. PE (1-18:0, 2-18:3) diacylglycerol (1-18:3, 2-18:3) acyltransferase, ER membrane (t_0745)
   diglyceride (1-18:3, 2-18:3) + phosphatidylethanolamine (1-18:0, 2-18:3) <=> triglyceride (1-18:3, 2-18:3, 3-18:0) + 1-acylglycerophosphoethanolamine (18:3)  (endoplasmic reticulum membrane)
   Genes: Hanpo2_86309
   Note: Included by getModelFromHomology

488. PC (1-18:0, 2-18:2) diacylglycerol (1-18:3, 2-18:3) acyltransferase, ER membrane (t_0783)
   diglyceride (1-18:3, 2-18:3) + phosphatidylcholine (1-18:0, 2-18:2) <=> triglyceride (1-18:3, 2-18:3, 3-18:0) + 1-acylglycerophosphocholine (18:2)  (endoplasmic reticulum membrane)
   Genes: Hanpo2_86309
   Note: Included by getModelFromHomology

489. PC (1-18:0, 2-18:3) diacylglycerol (1-18:3, 2-18:3) acyltransferase, ER membrane (t_0792)
   diglyceride (1-18:3, 2-18:3) + phosphatidylcholine (1-18:0, 2-18:3) <=> triglyceride (1-18:3, 2-18:3, 3-18:0) + 1-acylglycerophosphocholine (18:3)  (endoplasmic reticulum membrane)
   Genes: Hanpo2_86309
   Note: Included by getModelFromHomology

490. PC (1-18:3, 2-18:3) diacylglycerol (1-18:3, 2-18:3) acyltransferase, ER membrane (t_0793)
   diglyceride (1-18:3, 2-18:3) + phosphatidylcholine (1-18:3, 2-18:3) <=> triglyceride (1-18:3, 2-18:3, 3-18:3) + 1-acylglycerophosphocholine (18:3)  (endoplasmic reticulum membrane)
   Genes: Hanpo2_86309
   Note: Included by getModelFromHomology

491. PE (1-18:3, 2-18:1) diacylglycerol (1-18:3, 2-18:3) acyltransferase, ER membrane (t_0724)
   diglyceride (1-18:3, 2-18:3) + phosphatidylethanolamine (1-18:3, 2-18:1) <=> 1-acylglycerophosphoethanolamine (18:1) + triglyceride (1-18:3, 2-18:3, 3-18:3)  (endoplasmic reticulum membrane)
   Genes: Hanpo2_86309
   Note: Included by getModelFromHomology

492. PE (1-18:3, 2-18:2) diacylglycerol (1-18:3, 2-18:3) acyltransferase, ER membrane (t_0740)
   diglyceride (1-18:3, 2-18:3) + phosphatidylethanolamine (1-18:3, 2-18:2) <=> triglyceride (1-18:3, 2-18:3, 3-18:3) + 1-acylglycerophosphoethanolamine (18:2)  (endoplasmic reticulum membrane)
   Genes: Hanpo2_86309
   Note: Included by getModelFromHomology

493. PE (1-18:3, 2-18:3) diacylglycerol (1-18:3, 2-18:3) acyltransferase, ER membrane (t_0746)
   diglyceride (1-18:3, 2-18:3) + phosphatidylethanolamine (1-18:3, 2-18:3) <=> triglyceride (1-18:3, 2-18:3, 3-18:3) + 1-acylglycerophosphoethanolamine (18:3)  (endoplasmic reticulum membrane)
   Genes: Hanpo2_86309
   Note: Included by getModelFromHomology

494. PC (1-18:3, 2-18:1) diacylglycerol (1-18:3, 2-18:3) acyltransferase, ER membrane (t_0771)
   diglyceride (1-18:3, 2-18:3) + phosphatidylcholine (1-18:3, 2-18:1) <=> 1-acylglycerophosphocholine (18:1) + triglyceride (1-18:3, 2-18:3, 3-18:3)  (endoplasmic reticulum membrane)
   Genes: Hanpo2_86309
   Note: Included by getModelFromHomology

495. PC (1-18:3, 2-18:2) diacylglycerol (1-18:3, 2-18:3) acyltransferase, ER membrane (t_0787)
   diglyceride (1-18:3, 2-18:3) + phosphatidylcholine (1-18:3, 2-18:2) <=> triglyceride (1-18:3, 2-18:3, 3-18:3) + 1-acylglycerophosphocholine (18:2)  (endoplasmic reticulum membrane)
   Genes: Hanpo2_86309
   Note: Included by getModelFromHomology

496. PC (1-18:2, 2-18:2) diacylglycerol (1-18:3, 2-18:2) acyltransferase, ER membrane (t_0785)
   diglyceride (1-18:3, 2-18:2) + phosphatidylcholine (1-18:2, 2-18:2) <=> triglyceride (1-18:3, 2-18:2, 3-18:2) + 1-acylglycerophosphocholine (18:2)  (endoplasmic reticulum membrane)
   Genes: Hanpo2_86309
   Note: Included by getModelFromHomology

497. PE (1-18:2, 2-18:1) diacylglycerol (1-18:3, 2-18:2) acyltransferase, ER membrane (t_0722)
   diglyceride (1-18:3, 2-18:2) + phosphatidylethanolamine (1-18:2, 2-18:1) <=> 1-acylglycerophosphoethanolamine (18:1) + triglyceride (1-18:3, 2-18:2, 3-18:2)  (endoplasmic reticulum membrane)
   Genes: Hanpo2_86309
   Note: Included by getModelFromHomology

498. PE (1-18:2, 2-18:2) diacylglycerol (1-18:3, 2-18:2) acyltransferase, ER membrane (t_0738)
   diglyceride (1-18:3, 2-18:2) + phosphatidylethanolamine (1-18:2, 2-18:2) <=> triglyceride (1-18:3, 2-18:2, 3-18:2) + 1-acylglycerophosphoethanolamine (18:2)  (endoplasmic reticulum membrane)
   Genes: Hanpo2_86309
   Note: Included by getModelFromHomology

499. PC (1-18:2, 2-18:1) diacylglycerol (1-18:3, 2-18:2) acyltransferase, ER membrane (t_0769)
   diglyceride (1-18:3, 2-18:2) + phosphatidylcholine (1-18:2, 2-18:1) <=> 1-acylglycerophosphocholine (18:1) + triglyceride (1-18:3, 2-18:2, 3-18:2)  (endoplasmic reticulum membrane)
   Genes: Hanpo2_86309
   Note: Included by getModelFromHomology

500. PC (1-18:1, 2-18:1) diacylglycerol (1-18:2, 2-18:1) acyltransferase, ER membrane (t_0763)
   phosphatidylcholine (1-18:1, 2-18:1) + diglyceride (1-18:2, 2-18:1) <=> 1-acylglycerophosphocholine (18:1) + triglyceride (1-18:2, 2-18:1, 3-18:1)  (endoplasmic reticulum membrane)
   Genes: Hanpo2_86309
   Note: Included by getModelFromHomology

501. PE (1-18:1, 2-18:1) diacylglycerol (1-18:2, 2-18:1) acyltransferase, ER membrane (t_0716)
   phosphatidylethanolamine (1-18:1, 2-18:1) + diglyceride (1-18:2, 2-18:1) <=> 1-acylglycerophosphoethanolamine (18:1) + triglyceride (1-18:2, 2-18:1, 3-18:1)  (endoplasmic reticulum membrane)
   Genes: Hanpo2_86309
   Note: Included by getModelFromHomology

502. PE (1-18:1, 2-18:1) diacylglycerol (1-18:3, 2-18:1) acyltransferase, ER membrane (t_0717)
   phosphatidylethanolamine (1-18:1, 2-18:1) + diglyceride (1-18:3, 2-18:1) <=> 1-acylglycerophosphoethanolamine (18:1) + triglyceride (1-18:3, 2-18:1, 3-18:1)  (endoplasmic reticulum membrane)
   Genes: Hanpo2_86309
   Note: Included by getModelFromHomology

503. PC (1-18:1, 2-18:1) diacylglycerol (1-18:3, 2-18:1) acyltransferase, ER membrane (t_0764)
   phosphatidylcholine (1-18:1, 2-18:1) + diglyceride (1-18:3, 2-18:1) <=> 1-acylglycerophosphocholine (18:1) + triglyceride (1-18:3, 2-18:1, 3-18:1)  (endoplasmic reticulum membrane)
   Genes: Hanpo2_86309
   Note: Included by getModelFromHomology

504. PC (1-18:1, 2-18:1) diacylglycerol (1-18:2, 2-18:2) acyltransferase, ER membrane (t_0765)
   phosphatidylcholine (1-18:1, 2-18:1) + diglyceride (1-18:2, 2-18:2) <=> 1-acylglycerophosphocholine (18:1) + triglyceride (1-18:2, 2-18:2, 3-18:1)  (endoplasmic reticulum membrane)
   Genes: Hanpo2_86309
   Note: Included by getModelFromHomology

505. PE (1-18:1, 2-18:1) diacylglycerol (1-18:2, 2-18:2) acyltransferase, ER membrane (t_0718)
   phosphatidylethanolamine (1-18:1, 2-18:1) + diglyceride (1-18:2, 2-18:2) <=> 1-acylglycerophosphoethanolamine (18:1) + triglyceride (1-18:2, 2-18:2, 3-18:1)  (endoplasmic reticulum membrane)
   Genes: Hanpo2_86309
   Note: Included by getModelFromHomology

506. PE (1-18:1, 2-18:1) diacylglycerol (1-18:3, 2-18:2) acyltransferase, ER membrane (t_0719)
   phosphatidylethanolamine (1-18:1, 2-18:1) + diglyceride (1-18:3, 2-18:2) <=> 1-acylglycerophosphoethanolamine (18:1) + triglyceride (1-18:3, 2-18:2, 3-18:1)  (endoplasmic reticulum membrane)
   Genes: Hanpo2_86309
   Note: Included by getModelFromHomology

507. PC (1-18:1, 2-18:1) diacylglycerol (1-18:3, 2-18:2) acyltransferase, ER membrane (t_0766)
   phosphatidylcholine (1-18:1, 2-18:1) + diglyceride (1-18:3, 2-18:2) <=> 1-acylglycerophosphocholine (18:1) + triglyceride (1-18:3, 2-18:2, 3-18:1)  (endoplasmic reticulum membrane)
   Genes: Hanpo2_86309
   Note: Included by getModelFromHomology

508. PC (1-18:1, 2-18:1) diacylglycerol (1-18:3, 2-18:3) acyltransferase, ER membrane (t_0767)
   phosphatidylcholine (1-18:1, 2-18:1) + diglyceride (1-18:3, 2-18:3) <=> 1-acylglycerophosphocholine (18:1) + triglyceride (1-18:3, 2-18:3, 3-18:1)  (endoplasmic reticulum membrane)
   Genes: Hanpo2_86309
   Note: Included by getModelFromHomology

509. PE (1-18:1, 2-18:1) diacylglycerol (1-18:3, 2-18:3) acyltransferase, ER membrane (t_0720)
   phosphatidylethanolamine (1-18:1, 2-18:1) + diglyceride (1-18:3, 2-18:3) <=> 1-acylglycerophosphoethanolamine (18:1) + triglyceride (1-18:3, 2-18:3, 3-18:1)  (endoplasmic reticulum membrane)
   Genes: Hanpo2_86309
   Note: Included by getModelFromHomology

510. PE (1-18:2, 2-18:1) diacylglycerol (1-18:3, 2-18:3) acyltransferase, ER membrane (t_0723)
   diglyceride (1-18:3, 2-18:3) + phosphatidylethanolamine (1-18:2, 2-18:1) <=> 1-acylglycerophosphoethanolamine (18:1) + triglyceride (1-18:3, 2-18:3, 3-18:2)  (endoplasmic reticulum membrane)
   Genes: Hanpo2_86309
   Note: Included by getModelFromHomology

511. PE (1-18:2, 2-18:2) diacylglycerol (1-18:3, 2-18:3) acyltransferase, ER membrane (t_0739)
   diglyceride (1-18:3, 2-18:3) + phosphatidylethanolamine (1-18:2, 2-18:2) <=> triglyceride (1-18:3, 2-18:3, 3-18:2) + 1-acylglycerophosphoethanolamine (18:2)  (endoplasmic reticulum membrane)
   Genes: Hanpo2_86309
   Note: Included by getModelFromHomology

512. PC (1-18:2, 2-18:1) diacylglycerol (1-18:3, 2-18:3) acyltransferase, ER membrane (t_0770)
   diglyceride (1-18:3, 2-18:3) + phosphatidylcholine (1-18:2, 2-18:1) <=> 1-acylglycerophosphocholine (18:1) + triglyceride (1-18:3, 2-18:3, 3-18:2)  (endoplasmic reticulum membrane)
   Genes: Hanpo2_86309
   Note: Included by getModelFromHomology

513. PC (1-18:2, 2-18:2) diacylglycerol (1-18:3, 2-18:3) acyltransferase, ER membrane (t_0786)
   diglyceride (1-18:3, 2-18:3) + phosphatidylcholine (1-18:2, 2-18:2) <=> triglyceride (1-18:3, 2-18:3, 3-18:2) + 1-acylglycerophosphocholine (18:2)  (endoplasmic reticulum membrane)
   Genes: Hanpo2_86309
   Note: Included by getModelFromHomology

514. LPC phospholipase B (18:2), ER membrane (t_0812)
   H2O + 1-acylglycerophosphocholine (18:2) => H+ + sn-glycero-3-phosphocholine + linoleate  (endoplasmic reticulum membrane)
   Genes: Hanpo2_102080
   Note: Included by getModelFromHomology

515. fatty-acid--CoA ligase (octadecadienoate), ER membrane (t_0033)
   CoA + ATP + linoleate => AMP + diphosphate + linoleoyl-CoA  (endoplasmic reticulum membrane)
   Genes: Hanpo2_15190 or Hanpo2_15190
   Note: Included by getModelFromHomology

516. glycerol-3-phosphate acyltransferase (18:2), ER membrane (t_0184)
   glycerol 3-phosphate + linoleoyl-CoA => CoA + 1-acyl-sn-glycerol 3-phosphate (18:2)  (endoplasmic reticulum membrane)
   Genes: Hanpo2_15991 or Hanpo2_16530
   Note: Included by getModelFromHomology

517. 1-acyl-sn-glycerol-3-phosphate acyltransferase (1-18:2, 2-18:1), ER membrane (t_0196)
   oleoyl-CoA + 1-acyl-sn-glycerol 3-phosphate (18:2) => CoA + phosphatidate (1-18:2, 2-18:1)  (endoplasmic reticulum membrane)
   Genes: Hanpo2_15775
   Note: Included by getModelFromHomology

518. PA phosphatase (1-18:2, 2-18:1), ER membrane (t_0214)
   H2O + phosphatidate (1-18:2, 2-18:1) => phosphate + diglyceride (1-18:2, 2-18:1)  (endoplasmic reticulum membrane)
   Genes: Hanpo2_90368
   Note: Included by getModelFromHomology

519. diacylglycerol acyltransferase (1-18:2, 2-18:1, 3-16:0), ER membrane (t_0232)
   palmitoyl-CoA + diglyceride (1-18:2, 2-18:1) => CoA + triglyceride (1-18:2, 2-18:1, 3-16:0)  (endoplasmic reticulum membrane)
   Genes: Hanpo2_74573
   Note: Included by getModelFromHomology

520. diacylglycerol acyltransferase (1-18:2, 2-18:1, 3-18:0), ER membrane (t_0241)
   stearoyl-CoA + diglyceride (1-18:2, 2-18:1) => CoA + triglyceride (1-18:2, 2-18:1, 3-18:0)  (endoplasmic reticulum membrane)
   Genes: Hanpo2_74573
   Note: Included by getModelFromHomology

521. diacylglycerol acyltransferase (1-18:2, 2-18:1, 3-18:1), ER membrane (t_0248)
   oleoyl-CoA + diglyceride (1-18:2, 2-18:1) => CoA + triglyceride (1-18:2, 2-18:1, 3-18:1)  (endoplasmic reticulum membrane)
   Genes: Hanpo2_74573
   Note: Included by getModelFromHomology

522. DAG kinase (1-18:2, 2-18:1), ER membrane (t_0416)
   CTP + diglyceride (1-18:2, 2-18:1) => H+ + CDP + phosphatidate (1-18:2, 2-18:1)  (endoplasmic reticulum membrane)
   Genes: Hanpo2_46610
   Note: Included by getModelFromHomology

523. CDP-diacylglycerol syntase (1-18:2, 2-18:1), ER membrane (t_0285)
   H+ + CTP + phosphatidate (1-18:2, 2-18:1) <=> diphosphate + CDP-diacylglycerol (1-18:2, 2-18:1, 3-16:0)  (endoplasmic reticulum membrane)
   Genes: Hanpo2_80848
   Note: Included by getModelFromHomology

524. CDP-diacylglycerol syntase (1-18:2, 2-18:1), ER membrane (t_0296)
   H+ + CTP + phosphatidate (1-18:2, 2-18:1) <=> diphosphate + CDP-diacylglycerol (1-18:2, 2-18:1, 3-18:0)  (endoplasmic reticulum membrane)
   Genes: Hanpo2_80848
   Note: Included by getModelFromHomology

525. CDP-diacylglycerol syntase (1-18:2, 2-18:1), ER membrane (t_0304)
   H+ + CTP + phosphatidate (1-18:2, 2-18:1) <=> diphosphate + CDP-diacylglycerol (1-18:2, 2-18:1, 3-18:1)  (endoplasmic reticulum membrane)
   Genes: Hanpo2_80848
   Note: Included by getModelFromHomology

526. CDP transport, cytoplasm-ER membrane (r_3539)
   CDP [cytoplasm] <=> CDP [endoplasmic reticulum membrane]
   Note: Modeling reaction required for intercellular transport, gene unknown

527. 1-acyl-sn-glycerol-3-phosphate acyltransferase (1-18:2, 2-18:2), ER membrane (t_0200)
   linoleoyl-CoA + 1-acyl-sn-glycerol 3-phosphate (18:2) => CoA + phosphatidate (1-18:2, 2-18:2)  (endoplasmic reticulum membrane)
   Genes: Hanpo2_15775
   Note: Included by getModelFromHomology

528. PA phosphatase (1-18:2, 2-18:2), ER membrane (t_0218)
   H2O + phosphatidate (1-18:2, 2-18:2) => phosphate + diglyceride (1-18:2, 2-18:2)  (endoplasmic reticulum membrane)
   Genes: Hanpo2_90368
   Note: Included by getModelFromHomology

529. diacylglycerol acyltransferase (1-18:2, 2-18:2, 3-16:0), ER membrane (t_0236)
   palmitoyl-CoA + diglyceride (1-18:2, 2-18:2) => CoA + triglyceride (1-18:2, 2-18:2, 3-16:0)  (endoplasmic reticulum membrane)
   Genes: Hanpo2_74573
   Note: Included by getModelFromHomology

530. diacylglycerol acyltransferase (1-18:2, 2-18:2, 3-18:0), ER membrane (t_0244)
   stearoyl-CoA + diglyceride (1-18:2, 2-18:2) => CoA + triglyceride (1-18:2, 2-18:2, 3-18:0)  (endoplasmic reticulum membrane)
   Genes: Hanpo2_74573
   Note: Included by getModelFromHomology

531. diacylglycerol acyltransferase (1-18:2, 2-18:2, 3-18:1), ER membrane (t_0250)
   oleoyl-CoA + diglyceride (1-18:2, 2-18:2) => CoA + triglyceride (1-18:2, 2-18:2, 3-18:1)  (endoplasmic reticulum membrane)
   Genes: Hanpo2_74573
   Note: Included by getModelFromHomology

532. diacylglycerol acyltransferase (1-18:2, 2-18:2, 3-18:2), ER membrane (t_0253)
   linoleoyl-CoA + diglyceride (1-18:2, 2-18:2) => CoA + triglyceride (1-18:2, 2-18:2, 3-18:2)  (endoplasmic reticulum membrane)
   Genes: Hanpo2_74573
   Note: Included by getModelFromHomology

533. DAG kinase (1-18:2, 2-18:2), ER membrane (t_0420)
   CTP + diglyceride (1-18:2, 2-18:2) => H+ + CDP + phosphatidate (1-18:2, 2-18:2)  (endoplasmic reticulum membrane)
   Genes: Hanpo2_46610
   Note: Included by getModelFromHomology

534. CDP-diacylglycerol syntase (1-18:2, 2-18:2), ER membrane (t_0289)
   H+ + CTP + phosphatidate (1-18:2, 2-18:2) <=> diphosphate + CDP-diacylglycerol (1-18:2, 2-18:2, 3-16:0)  (endoplasmic reticulum membrane)
   Genes: Hanpo2_80848
   Note: Included by getModelFromHomology

535. CDP-diacylglycerol syntase (1-18:2, 2-18:2), ER membrane (t_0299)
   H+ + CTP + phosphatidate (1-18:2, 2-18:2) <=> diphosphate + CDP-diacylglycerol (1-18:2, 2-18:2, 3-18:0)  (endoplasmic reticulum membrane)
   Genes: Hanpo2_80848
   Note: Included by getModelFromHomology

536. CDP-diacylglycerol syntase (1-18:2, 2-18:2), ER membrane (t_0306)
   H+ + CTP + phosphatidate (1-18:2, 2-18:2) <=> diphosphate + CDP-diacylglycerol (1-18:2, 2-18:2, 3-18:1)  (endoplasmic reticulum membrane)
   Genes: Hanpo2_80848
   Note: Included by getModelFromHomology

537. CDP-diacylglycerol syntase (1-18:2, 2-18:2), ER membrane (t_0309)
   H+ + CTP + phosphatidate (1-18:2, 2-18:2) <=> diphosphate + CDP-diacylglycerol (1-18:2, 2-18:2, 3-18:2)  (endoplasmic reticulum membrane)
   Genes: Hanpo2_80848
   Note: Included by getModelFromHomology

538. dihydroxyacetone phosphate acyltransferase (18:2), ER membrane (t_0188)
   dihydroxyacetone phosphate + linoleoyl-CoA => CoA + acylglycerone phosphate (18:2)  (endoplasmic reticulum membrane)
   Genes: Hanpo2_15991 or Hanpo2_16530
   Note: Included by getModelFromHomology

539. 1-acyl-sn-glycerol-3-phosphate acyltransferase (1-16:0, 2-18:2), ER membrane (t_0198)
   1-acyl-sn-glycerol 3-phosphate (16:0) + linoleoyl-CoA => CoA + phosphatidate (1-16:0, 2-18:2)  (endoplasmic reticulum membrane)
   Genes: Hanpo2_15775
   Note: Included by getModelFromHomology

540. PA phosphatase (1-16:0, 2-18:2), ER membrane (t_0216)
   H2O + phosphatidate (1-16:0, 2-18:2) => phosphate + diglyceride (1-16:0, 2-18:2)  (endoplasmic reticulum membrane)
   Genes: Hanpo2_90368
   Note: Included by getModelFromHomology

541. diacylglycerol acyltransferase (1-16:0, 2-18:2, 3-16:0), ER membrane (t_0234)
   palmitoyl-CoA + diglyceride (1-16:0, 2-18:2) => CoA + triglyceride (1-16:0, 2-18:2, 3-16:0)  (endoplasmic reticulum membrane)
   Genes: Hanpo2_74573
   Note: Included by getModelFromHomology

542. DAG kinase (1-16:0, 2-18:2), ER membrane (t_0418)
   CTP + diglyceride (1-16:0, 2-18:2) => H+ + CDP + phosphatidate (1-16:0, 2-18:2)  (endoplasmic reticulum membrane)
   Genes: Hanpo2_46610
   Note: Included by getModelFromHomology

543. CDP-diacylglycerol syntase (1-16:0, 2-18:2), ER membrane (t_0287)
   H+ + CTP + phosphatidate (1-16:0, 2-18:2) <=> diphosphate + CDP-diacylglycerol (1-16:0, 2-18:2, 3-16:0)  (endoplasmic reticulum membrane)
   Genes: Hanpo2_80848
   Note: Included by getModelFromHomology

544. 1-acyl-sn-glycerol-3-phosphate acyltransferase (1-18:0, 2-18:2), ER membrane (t_0199)
   1-acyl-sn-glycerol 3-phosphate (18:0) + linoleoyl-CoA => CoA + phosphatidate (1-18:0, 2-18:2)  (endoplasmic reticulum membrane)
   Genes: Hanpo2_15775
   Note: Included by getModelFromHomology

545. PA phosphatase (1-18:0, 2-18:2), ER membrane (t_0217)
   H2O + phosphatidate (1-18:0, 2-18:2) => phosphate + diglyceride (1-18:0, 2-18:2)  (endoplasmic reticulum membrane)
   Genes: Hanpo2_90368
   Note: Included by getModelFromHomology

546. diacylglycerol acyltransferase (1-18:0, 2-18:2, 3-16:0), ER membrane (t_0235)
   palmitoyl-CoA + diglyceride (1-18:0, 2-18:2) => CoA + triglyceride (1-18:0, 2-18:2, 3-16:0)  (endoplasmic reticulum membrane)
   Genes: Hanpo2_74573
   Note: Included by getModelFromHomology

547. diacylglycerol acyltransferase (1-18:0, 2-18:2, 3-18:0), ER membrane (t_0243)
   stearoyl-CoA + diglyceride (1-18:0, 2-18:2) => CoA + triglyceride (1-18:0, 2-18:2, 3-18:0)  (endoplasmic reticulum membrane)
   Genes: Hanpo2_74573
   Note: Included by getModelFromHomology

548. DAG kinase (1-18:0, 2-18:2), ER membrane (t_0419)
   CTP + diglyceride (1-18:0, 2-18:2) => H+ + CDP + phosphatidate (1-18:0, 2-18:2)  (endoplasmic reticulum membrane)
   Genes: Hanpo2_46610
   Note: Included by getModelFromHomology

549. CDP-diacylglycerol syntase (1-18:0, 2-18:2), ER membrane (t_0288)
   H+ + CTP + phosphatidate (1-18:0, 2-18:2) <=> diphosphate + CDP-diacylglycerol (1-18:0, 2-18:2, 3-16:0)  (endoplasmic reticulum membrane)
   Genes: Hanpo2_80848
   Note: Included by getModelFromHomology

550. CDP-diacylglycerol syntase (1-18:0, 2-18:2), ER membrane (t_0298)
   H+ + CTP + phosphatidate (1-18:0, 2-18:2) <=> diphosphate + CDP-diacylglycerol (1-18:0, 2-18:2, 3-18:0)  (endoplasmic reticulum membrane)
   Genes: Hanpo2_80848
   Note: Included by getModelFromHomology

551. 1-acyl-sn-glycerol-3-phosphate acyltransferase (1-18:3, 2-18:2), ER membrane (t_0201)
   linoleoyl-CoA + 1-acyl-sn-glycerol 3-phosphate (18:3) => CoA + phosphatidate (1-18:3, 2-18:2)  (endoplasmic reticulum membrane)
   Genes: Hanpo2_15775
   Note: Included by getModelFromHomology

552. PA phosphatase (1-18:3, 2-18:2), ER membrane (t_0219)
   H2O + phosphatidate (1-18:3, 2-18:2) => phosphate + diglyceride (1-18:3, 2-18:2)  (endoplasmic reticulum membrane)
   Genes: Hanpo2_90368
   Note: Included by getModelFromHomology

553. diacylglycerol acyltransferase (1-18:3, 2-18:2, 3-16:0), ER membrane (t_0237)
   palmitoyl-CoA + diglyceride (1-18:3, 2-18:2) => CoA + triglyceride (1-18:3, 2-18:2, 3-16:0)  (endoplasmic reticulum membrane)
   Genes: Hanpo2_74573
   Note: Included by getModelFromHomology

554. diacylglycerol acyltransferase (1-18:3, 2-18:2, 3-18:0), ER membrane (t_0245)
   stearoyl-CoA + diglyceride (1-18:3, 2-18:2) => CoA + triglyceride (1-18:3, 2-18:2, 3-18:0)  (endoplasmic reticulum membrane)
   Genes: Hanpo2_74573
   Note: Included by getModelFromHomology

555. diacylglycerol acyltransferase (1-18:3, 2-18:2, 3-18:1), ER membrane (t_0251)
   oleoyl-CoA + diglyceride (1-18:3, 2-18:2) => CoA + triglyceride (1-18:3, 2-18:2, 3-18:1)  (endoplasmic reticulum membrane)
   Genes: Hanpo2_74573
   Note: Included by getModelFromHomology

556. diacylglycerol acyltransferase (1-18:3, 2-18:2, 3-18:2), ER membrane (t_0254)
   linoleoyl-CoA + diglyceride (1-18:3, 2-18:2) => CoA + triglyceride (1-18:3, 2-18:2, 3-18:2)  (endoplasmic reticulum membrane)
   Genes: Hanpo2_74573
   Note: Included by getModelFromHomology

557. DAG kinase (1-18:3, 2-18:2), ER membrane (t_0421)
   CTP + diglyceride (1-18:3, 2-18:2) => H+ + CDP + phosphatidate (1-18:3, 2-18:2)  (endoplasmic reticulum membrane)
   Genes: Hanpo2_46610
   Note: Included by getModelFromHomology

558. CDP-diacylglycerol syntase (1-18:3, 2-18:2), ER membrane (t_0290)
   H+ + CTP + phosphatidate (1-18:3, 2-18:2) <=> diphosphate + CDP-diacylglycerol (1-18:3, 2-18:2, 3-16:0)  (endoplasmic reticulum membrane)
   Genes: Hanpo2_80848
   Note: Included by getModelFromHomology

559. CDP-diacylglycerol syntase (1-18:3, 2-18:2), ER membrane (t_0300)
   H+ + CTP + phosphatidate (1-18:3, 2-18:2) <=> diphosphate + CDP-diacylglycerol (1-18:3, 2-18:2, 3-18:0)  (endoplasmic reticulum membrane)
   Genes: Hanpo2_80848
   Note: Included by getModelFromHomology

560. CDP-diacylglycerol syntase (1-18:3, 2-18:2), ER membrane (t_0307)
   H+ + CTP + phosphatidate (1-18:3, 2-18:2) <=> diphosphate + CDP-diacylglycerol (1-18:3, 2-18:2, 3-18:1)  (endoplasmic reticulum membrane)
   Genes: Hanpo2_80848
   Note: Included by getModelFromHomology

561. CDP-diacylglycerol syntase (1-18:3, 2-18:2), ER membrane (t_0310)
   H+ + CTP + phosphatidate (1-18:3, 2-18:2) <=> diphosphate + CDP-diacylglycerol (1-18:3, 2-18:2, 3-18:2)  (endoplasmic reticulum membrane)
   Genes: Hanpo2_80848
   Note: Included by getModelFromHomology

562. diacylglycerol acyltransferase (1-18:3, 2-18:3, 3-18:2), ER membrane (t_0255)
   linoleoyl-CoA + diglyceride (1-18:3, 2-18:3) => CoA + triglyceride (1-18:3, 2-18:3, 3-18:2)  (endoplasmic reticulum membrane)
   Genes: Hanpo2_74573
   Note: Included by getModelFromHomology

563. LPC phospholipase B (18:3), ER membrane (t_0813)
   H2O + 1-acylglycerophosphocholine (18:3) => H+ + sn-glycero-3-phosphocholine + linolenate  (endoplasmic reticulum membrane)
   Genes: Hanpo2_102080
   Note: Included by getModelFromHomology

564. fatty-acid--CoA ligase (linolenoyl-CoA), ER membrane (t_1082)
   CoA + ATP + linolenate => AMP + diphosphate + linolenoyl-CoA  (endoplasmic reticulum membrane)
   Genes: Hanpo2_15190 or Hanpo2_15190
   Note: Included by getModelFromHomology

565. glycerol-3-phosphate acyltransferase (18:3), ER membrane (t_0185)
   glycerol 3-phosphate + linolenoyl-CoA => CoA + 1-acyl-sn-glycerol 3-phosphate (18:3)  (endoplasmic reticulum membrane)
   Genes: Hanpo2_15991 or Hanpo2_16530
   Note: Included by getModelFromHomology

566. 1-acyl-sn-glycerol-3-phosphate acyltransferase (1-18:3, 2-18:1), ER membrane (t_0197)
   oleoyl-CoA + 1-acyl-sn-glycerol 3-phosphate (18:3) => CoA + phosphatidate (1-18:3, 2-18:1)  (endoplasmic reticulum membrane)
   Genes: Hanpo2_15775
   Note: Included by getModelFromHomology

567. PA phosphatase (1-18:3, 2-18:1), ER membrane (t_0215)
   H2O + phosphatidate (1-18:3, 2-18:1) => phosphate + diglyceride (1-18:3, 2-18:1)  (endoplasmic reticulum membrane)
   Genes: Hanpo2_90368
   Note: Included by getModelFromHomology